A KEGG organism pathway
Organism: Daucus carota (carrot) (Eukaryotes > Plants > Eudicots > Parsley family)
Derived from the reference map by orthology, which does not show that the pathway is active here.

[Reactions]
* 1-Phosphatidyl-D-myo-inositol => (GlcNAc)1 (Ino-P)1. UDP-N-acetyl-D-glucosamine + 1-Phosphatidyl-D-myo-inositol <=> UDP + G00143 (R05916, EC 2.4.1.198). Catalysed by phosphatidylinositol N-acetylglucosaminyltransferase subunit A: 108204968; phosphatidylinositol N-acetylglucosaminyltransferase subunit C: 108193180.

The pathway described above: Glycosylphosphatidylinositol (GPI)-anchor biosynthesis - Daucus carota (carrot)
KEGG pathway dcr00563
Class: Metabolism > Glycan biosynthesis and metabolism
